One subsystem of Chlorella Ohadii GEM (fayazsoleymani/c_ohadii_GEM), a genome-scale metabolic model of Chlorella ohadii: 6 reactions and 7 genes.

1. 3beta-hydroxysteroid dehydrogenase/C4-decarboxylase, EC 1.1.1.418
   3beta-hydroxy-4alpha-carboxy-sterols + NAD+ => 3-Oxosteroids + NADH + CO2  (endoplasmicReticulum)
   Genes: KAI7837736.1

2. phosphoribosylformylglycinamidine synthase;phosphoribosylformylglycinamidine synthetase;phosphoribosylformylglycinamide synthetase, EC 6.3.5.3
   N2-formyl-N1-(5-phospho-beta-D-ribosyl)glycinamide + H2O + ATP + L-glutamine => 2-(formamido)-N1-(5-phospho-beta-D-ribosyl)acetamidine + phosphate + H+ + L-glutamate + ADP  (chloroplast)
   Genes: KAI7838801.1

3. ornithine carbamoyltransferase;L-ornithine carbamoyltransferase;ornithine carbamoyltransferase, catabolic, EC 2.1.3.3
   carbamoyl phosphate + L-ornithine => H+ + phosphate + L-citrulline  (mitochondrion)
   Genes: KAI7841699.1

4. carbamoyl-phosphate synthetase;glutamine-dependent carbamoyl-phosphate synthase;carbamoyl-phosphate synthase (glutamine-hydrolysing);carbamoyl phosphate synthase;carbamoyl phosphate synthetase, EC 6.3.5.5
   H2O + 2 ATP + L-glutamine + hydrogencarbonate => carbamoyl phosphate + phosphate + 2 H+ + 2 ADP + L-glutamate  (cytoplasm)
   Genes: KAI7835730.1 and KAI7841584.1

5. (S)-canadine N-methyltransferase, EC 2.1.1.122
   S-adenosyl-L-methionine + (S)-canadine => S-adenosyl-L-homocysteine + (S)-N-methylcanadine  (cytoplasm)
   Genes: KAI7836602.1

6. sn-glycerol-3-phosphate phosphohydrolase
   phosphoric acid + glycerol => sn-glycerol 3-phosphate + H2O  (cytoplasm)
   Genes: KAI7840608.1

Genes: KAI7837736.1, KAI7838801.1, KAI7841699.1, KAI7835730.1, KAI7841584.1, KAI7836602.1, KAI7840608.1

Subsystem: chlorophyll cycle